A KEGG organism pathway
Organism: Anaeromyxobacter paludicola (Prokaryotes > Bacteria > Myxococcota > Anaeromyxobacter)
Genes are placed on KEGG's reference pathway by orthology. The organism may not use every step.

Reaction sequence 1:
Step 1: D-Glucose 1-phosphate => ADP-glucose. ATP + D-Glucose 1-phosphate <=> Diphosphate + ADP-glucose (R00948, EC 2.7.7.27). Catalysed by glucose-1-phosphate adenylyltransferase: glgC-3 (AMPC_29170).
Step 2: ADP-glucose => Amylose. ADP-glucose + Amylose <=> ADP + Amylose (R02421, EC 2.4.1.21). Catalysed by starch synthase: glgA (AMPC_24090).
Step 3: Amylose <=> Starch (R02110, EC 2.4.1.18). Catalysed by 1,4-alpha-glucan branching enzyme: AMPC_14570.
Step 4: Starch => Maltodextrin. Starch + n H2O <=> (n+1) Maltodextrin (R11261, EC 3.2.1.68). Catalysed by isoamylase: AMPC_37980.
Step 5: Maltodextrin <=> 1-alpha-D-[(1->4)-alpha-D-Glucosyl](n-1)-alpha-D-glucopyranoside (R01824, EC 5.4.99.15). Catalysed by (1->4)-alpha-D-glucan 1-alpha-D-glucosylmutase: AMPC_25510.
Step 6: 1-alpha-D-[(1->4)-alpha-D-Glucosyl](n-1)-alpha-D-glucopyranoside => alpha,alpha-Trehalose. 1-alpha-D-[(1->4)-alpha-D-Glucosyl](n-1)-alpha-D-glucopyranoside + H2O <=> alpha,alpha-Trehalose + Maltodextrin (R11256, EC 3.2.1.141). Catalysed by maltooligosyltrehalose trehalohydrolase: AMPC_35050.

Reaction sequence 2:
Step 1: Starch => D-Glucose 1-phosphate. Starch + Orthophosphate <=> Amylose + D-Glucose 1-phosphate (R02111, EC 2.4.1.1). Catalysed by glycogen phosphorylase: AMPC_37700; 4-alpha-glucanotransferase: AMPC_33330.
Step 2: D-Glucose 1-phosphate <=> D-Glucose 6-phosphate (R08639, EC 5.4.2.2). Catalysed by phosphoglucomutase: AMPC_04700; phosphomannomutase / phosphoglucomutase: AMPC_27010.

Further reactions:
* D-Glucose 1-phosphate => UDP-glucose. UTP + D-Glucose 1-phosphate <=> Diphosphate + UDP-glucose (R00289, EC 2.7.7.9). Catalysed by UTP--glucose-1-phosphate uridylyltransferase: gtaB (AMPC_35620).
* D-Glucose 1-phosphate => CDP-glucose. CTP + D-Glucose 1-phosphate <=> Diphosphate + CDP-glucose (R00956, EC 2.7.7.33). Catalysed by glucose-1-phosphate cytidylyltransferase: AMPC_02780.
* D-Glucose 6-phosphate <=> D-Fructose 6-phosphate (R00771, EC 5.3.1.9). Catalysed by glucose-6-phosphate isomerase: pgi (AMPC_07750).
* Maltose => D-Glucose + Amylose. Amylose + n D-Glucose <=> n Maltose (R05196, EC 2.4.1.25). Catalysed by 4-alpha-glucanotransferase: AMPC_33330.
* UDP-glucose => Cellulose. UDP-glucose + Cellulose <=> UDP + Cellulose (R02889, EC 2.4.1.12). Catalysed by cellulose synthase (UDP-forming): AMPC_14670.

Compounds on the reference map, across all species:
UDP-glucose; D-Glucose; D-Fructose 6-phosphate; Sucrose; D-Glucose 6-phosphate; D-Fructose; D-Glucose 1-phosphate; Cellobiose; Maltose; Isomaltose; Starch; Dextran; GDP-glucose; ADP-glucose; CDP-glucose; beta-D-Glucose 1-phosphate; alpha,alpha'-Trehalose 6-phosphate; Amylose; Dextrin; Cellulose; beta-D-Glucoside; 1,3-beta-D-Glucan; Cyclomaltodextrin; alpha,alpha-Trehalose; alpha-D-Glucose 1,6-bisphosphate; Levanbiose; Cellodextrin; Maltodextrin; Sucrose 6'-phosphate; Maltose 6'-phosphate; (2,1-beta-D-Fructosyl)n; 6-Phospho-beta-D-glucosyl-(1,4)-D-glucose; 3-Ketosucrose; Levan; 1-alpha-D-[(1->4)-alpha-D-Glucosyl](n-1)-alpha-D-glucopyranoside; Sucrose 6-phosphate; alpha-Maltose 1-phosphate

This pathway is Starch and sucrose metabolism - Anaeromyxobacter paludicola.
KEGG pathway apau00500
Class: Metabolism > Carbohydrate metabolism

Modules complete in this genome:
* Trehalose biosynthesis, D-glucose-1P => trehalose (M00565)
* Glycogen biosynthesis, glucose-1P => glycogen/starch (M00854)

Related pathways:
* Glycolysis / Gluconeogenesis; Mycolic acid biosynthesis; Amino sugar and nucleotide sugar metabolism
